LPS lipid A biosynthesis in Christiangramia fulva

Class: Bacterial outer membrane biogenesis. Proteins placed by automatic annotation (unreviewed entries).

Member: UDP-3-O-(3-hydroxymyristoyl)glucosamine N-acyltransferase (EC 2.3.1.191). Genes: lpxD (C7S20_13460, A0A2R3Z7D4)
  a UDP-3-O-[(3R)-3-hydroxyacyl]-alpha-D-glucosamine + a (3R)-hydroxyacyl-[ACP] = a UDP-2-N,3-O-bis[(3R)-3-hydroxyacyl]-alpha-D-glucosamine + holo-[ACP] + H(+) [RHEA:53836]
